Homologous recombination - Ignatzschineria rhizosphaerae
KEGG pathway ign03440
Organism: Ignatzschineria rhizosphaerae (Prokaryotes > Bacteria > other Gammaproteobacteria > Ignatzschineria)
Genes are placed on KEGG's reference pathway by orthology. The organism may not use every step.
Only part of this genome's gene assignments is listed here.
Class: Genetic Information Processing > Replication and repair

Homologous recombination (HR) is essential for the accurate repair of DNA double-strand breaks (DSBs), potentially lethal lesions. HR takes place in the late S-G2 phase of the cell cycle and involves the generation of a single-stranded region of DNA, followed by strand invasion, formation of a Holliday junction, DNA synthesis using the intact strand as a template, branch migration and resolution. It is investigated that RecA/Rad51 family proteins play a central role. The breast cancer susceptibility protein Brca2 and the RecQ helicase BLM (Bloom syndrome mutated) are tumor suppressors that maintain genome integrity, at least in part, through HR.

Genes:
* pnp (MMG00_13190): polyribonucleotide nucleotidyltransferase [K00962; EC 2.7.7.8]
* ruvC (MMG00_06680): crossover junction endodeoxyribonuclease RuvC [K01159; EC 3.1.21.10]
* dnaB (MMG00_00420): replicative DNA helicase [K02314; EC 5.6.2.3]
* dnaG (MMG00_07250): DNA primase [K02316; EC 2.7.7.101]
* polA (MMG00_09580): DNA polymerase I [K02335; EC 2.7.7.7]
* dnaE (MMG00_06450): DNA polymerase III subunit alpha [K02337; EC 2.7.7.7]
* dnaN (MMG00_10290): DNA polymerase III subunit beta [K02338; EC 2.7.7.7]
* MMG00_08405: DNA polymerase III subunit chi [K02339; EC 2.7.7.7]
* holA (MMG00_11560): DNA polymerase III subunit delta [K02340; EC 2.7.7.7]
* MMG00_01190: DNA polymerase III subunit delta' [K02341; EC 2.7.7.7]
* dnaQ (MMG00_07905): DNA polymerase III subunit epsilon [K02342; EC 2.7.7.7]
* dnaX (MMG00_02155): DNA polymerase III subunit gamma/tau [K02343; EC 2.7.7.7]
* ssb (MMG00_11970): single-strand DNA-binding protein [K03111]
* ssb (MMG00_12365): single-strand DNA-binding protein [K03111]
* MMG00_13690: exonuclease SbcCD subunit D [K03547]
* ruvB (MMG00_07440): Holliday junction branch migration DNA helicase RuvB [K03551; EC 5.6.2.4]
* recA (MMG00_12995): recombination protein RecA [K03553]
* MMG00_03895: ATP-dependent RecD-like DNA helicase [K03581; EC 3.1.11.5]
* recD (MMG00_07330): exodeoxyribonuclease V subunit alpha [K03581; EC 3.1.11.5]
* MMG00_13895: ATP-dependent RecD-like DNA helicase [K03581; EC 3.1.11.5]
* recB (MMG00_07335): exodeoxyribonuclease V subunit beta [K03582; EC 3.1.11.5]
* recC (MMG00_07150): exodeoxyribonuclease V subunit gamma [K03583; EC 3.1.11.5]
* recO (MMG00_07940): DNA repair protein RecO (recombination protein O) [K03584]
* recF (MMG00_10285): DNA replication and repair protein RecF [K03629]
* recN (MMG00_08400): DNA repair protein RecN (Recombination protein N) [K03631]
* recQ (MMG00_01870): DNA helicase RecQ [K03654; EC 5.6.2.4]
* recG (MMG00_09180): ATP-dependent DNA helicase RecG [K03655; EC 5.6.2.4]
* uvrD (MMG00_03785): DNA helicase II [K03657; EC 5.6.2.4]
* MMG00_13615: primosomal protein N' [K04066; EC 5.6.2.4]
* recR (MMG00_02165): recombination protein RecR [K06187]
* recJ (MMG00_03845): single-stranded-DNA-specific exonuclease [K07462; EC 3.1.-.-]
